Protoheme biosynthesis in Paenirhizobium naphthalenivorans

Class: Porphyrin-containing compound metabolism. Proteins placed by automatic annotation (unreviewed entries).

Sub-pathway: protoheme from protoporphyrin-IX
Step 1 of 1: protoporphyrin ferrochelatase (EC 4.98.1.1); coproporphyrin ferrochelatase (EC 4.99.1.9). Genes: hemH (RNA01_30080, A0A512HKU8)
  heme b + 2 H(+) = protoporphyrin IX + Fe(2+) [RHEA:22584]
  Fe-coproporphyrin III + 2 H(+) = coproporphyrin III + Fe(2+) [RHEA:49572]
